One subsystem of AGORA2 Merdibacter massiliensis Marseille P3254, a genome-scale metabolic model of Merdibacter massiliensis Marseille P3254, version 2.01: 3 reactions and 3 genes.
Reactions are grouped by the subsystem they have in other AGORA2 strains.

1. arabinose-5-phosphate isomerase, EC 5.3.1.13
   D-ribulose 5-phosphate(2-) ⇌ D-Arabinose 5-phosphate  (cytoplasm)
   Genes: BQ9859_RS10200

2. L-arabinitol:NADP oxidoreductase, EC 1.1.1.21
   L-arabinitol + NADP+ ⇌ L-arabinose + H+ + NADPH  (cytoplasm)
   Genes: BQ9859_RS00825

3. D-mannonate hydrolyase, EC 4.2.1.8
   D-Mannonate → 2-Dehydro-3-deoxy-D-gluconate + H2O  (cytoplasm)
   Genes: BQ9859_RS11850

Subsystem: Pentose and glucuronate interconversions